Organism: Bacteroides reticulotermitis. Proteins placed by automatic annotation (unreviewed entries).

Sub-pathway: 3-deoxy-D-manno-octulosonate from D-ribulose 5-phosphate
Step 2 of 3: 3-deoxy-8-phosphooctulonate synthase (EC 2.5.1.55). Genes: GGR06_002378 (A0A840D7Z1)
  D-arabinose 5-phosphate + phosphoenolpyruvate + H2O = 3-deoxy-alpha-D-manno-2-octulosonate-8-phosphate + phosphate [RHEA:14053]

Pathway: 3-deoxy-D-manno-octulosonate biosynthesis (carbohydrate biosynthesis) in Bacteroides reticulotermitis.
